# Tmod2
Organism: Mus musculus (translated from human by orthology)
Evidence: text mining, prediction, high-throughput screens or automatic expansion of pathway diagrams; not curated as such by hand
Identifier: Q9JKK7
Protein name: Tropomodulin-2

Text-mined or predicted regulation:
1. Transcription factors without a cited paper, each regulates transcription of Tmod2: Cebpa, Ctcf, Ets1, Fos, Foxa1, Gata3, Hnf4a, Stat1, Tfap2c [PAZAR, DoRothEA confidence D]; Nr5a2 [ReMap, DoRothEA confidence D]